(S)-3-hydroxy-3-methylglutaryl-CoA degradation in Sphaeroforma arctica JP610

Class: Metabolic intermediate metabolism. Proteins placed by automatic annotation (unreviewed entries).

Sub-pathway: acetoacetate from (S)-3-hydroxy-3-methylglutaryl-CoA
Step 1 of 1: hydroxymethylglutaryl-CoA lyase (EC 4.1.3.4). Genes: SARC_13055 (A0A0L0FD37)
  (3S)-3-hydroxy-3-methylglutaryl-CoA = acetoacetate + acetyl-CoA [RHEA:24404]
